Isopentenyl diphosphate biosynthesis via DXP pathway in Thermosporothrix hazakensis

Class: Isoprenoid biosynthesis. Proteins placed by automatic annotation (unreviewed entries).

Sub-pathway: isopentenyl diphosphate from 1-deoxy-D-xylulose 5-phosphate
Step 1 of 6: 1-deoxy-D-xylulose-5-phosphate reductoisomerase (EC 1.1.1.267). Genes: dxr (EI42_00349, A0A326UCG3)
  2-C-methyl-D-erythritol 4-phosphate + NADP(+) = 1-deoxy-D-xylulose 5-phosphate + NADPH + H(+) [RHEA:13717]
Step 2 of 6: 2-C-methyl-D-erythritol 4-phosphate cytidylyltransferase (EC 2.7.7.60). Genes: ispD (EI42_00618, A0A326UEI2)
  2-C-methyl-D-erythritol 4-phosphate + CTP + H(+) = 4-CDP-2-C-methyl-D-erythritol + diphosphate [RHEA:13429]
Step 3 of 6: 4-(cytidine 5'-diphospho)-2-C-methyl-D-erythritol kinase (EC 2.7.1.148). Genes: ispE (EI42_00630, A0A326UDT9)
  4-CDP-2-C-methyl-D-erythritol + ATP = 4-CDP-2-C-methyl-D-erythritol 2-phosphate + ADP + H(+) [RHEA:18437]
Step 4 of 6: 2-C-methyl-D-erythritol 2,4-cyclodiphosphate synthase (EC 4.6.1.12). Genes: ispF (EI42_00619, A0A326UEU5)
  4-CDP-2-C-methyl-D-erythritol 2-phosphate = 2-C-methyl-D-erythritol 2,4-cyclic diphosphate + CMP [RHEA:23864]
Step 5 of 6: (E)-4-hydroxy-3-methylbut-2-enyl-diphosphate synthase (flavodoxin) (EC 1.17.7.3). Genes: ispG (EI42_00347, A0A326UE24)
  (2E)-4-hydroxy-3-methylbut-2-enyl diphosphate + oxidized [flavodoxin] + H2O + 2 H(+) = 2-C-methyl-D-erythritol 2,4-cyclic diphosphate + reduced [flavodoxin] [RHEA:43604]
Step 6 of 6: 4-hydroxy-3-methylbut-2-enyl diphosphate reductase (EC 1.17.7.4). Genes: ispH (EI42_03754, A0A326UCP7)
  isopentenyl diphosphate + 2 oxidized [2Fe-2S]-[ferredoxin] + H2O = (2E)-4-hydroxy-3-methylbut-2-enyl diphosphate + 2 reduced [2Fe-2S]-[ferredoxin] + 2 H(+) [RHEA:24488]
  dimethylallyl diphosphate + 2 oxidized [2Fe-2S]-[ferredoxin] + H2O = (2E)-4-hydroxy-3-methylbut-2-enyl diphosphate + 2 reduced [2Fe-2S]-[ferredoxin] + 2 H(+) [RHEA:24825]
